# Carbohydrate metabolism > starch metabolism > biosynthesis > plastidial phosphoglucomutase

Organism: Trochodendron aralioides
Source: MapMan bin assignment (PLAZA 5.0)

Genes assigned to this bin (1):
- TAR629G0633

Identifier: 3.2.2.2
Parent bin: Carbohydrate metabolism > starch metabolism > biosynthesis
